One subsystem of AGORA2 Streptococcus oralis subsp tigurinus 1366, a genome-scale metabolic model of Streptococcus oralis subsp tigurinus 1366, version 2.01: 5 reactions and 9 genes.

1. acetolactate decarboxylase, EC 4.1.1.5
   (S)-2-Acetolactate + proton → (R)-Acetoin + Carbon dioxide  (cytosol)
   Genes: H353_RS10290

2. acetoin dehydrogenase complex, EC 2.3.1.190
   (R)-Acetoin + Coenzyme A + Nicotinamide adenine dinucleotide ⇌ Acetaldehyde + Acetyl-CoA + proton + Nicotinamide adenine dinucleotide - reduced  (cytosol)
   Genes: H353_RS16430 and H353_RS16420 and H353_RS16435 and H353_RS16425

3. acyl-CoA dehydrogenase (butanoyl-CoA), EC 1.3.8.1
   crotonoyl-CoA(4-) + proton + Nicotinamide adenine dinucleotide - reduced ⇌ Butanoyl-CoA + Nicotinamide adenine dinucleotide  (cytosol)
   Genes: H353_RS13190

4. butyrate---acetoacetate CoA-transferase, EC 2.8.3.9
   Acetoacetate + Butanoyl-CoA ⇌ Acetoacetyl-CoA + Butyrate  (cytosol)
   Genes: H353_RS13205 or H353_RS13200

5. acetoacetyl-CoA reductase, EC 1.1.1.36
   Acetoacetyl-CoA + proton + Nicotinamide adenine dinucleotide phosphate - reduced ⇌ (S)-3-hydroxybutanoyl-CoA(4-) + Nicotinamide adenine dinucleotide phosphate  (cytosol)
   Genes: H353_RS13220

Subsystem: Butanoate metabolism